A KEGG organism pathway
Organism: Muntiacus reevesi (Reeves' muntjac) (Eukaryotes > Animals > Mammals > Artiodactyla) (part 2 of 2)
Projected from a reference pathway through KEGG orthologs, so not all of it need apply to this organism.

[Genes]
136167645: NADH dehydrogenase (ubiquinone) 1 alpha subcomplex subunit 1 [K03945]
NDUFA2 (136156193): NADH dehydrogenase (ubiquinone) 1 alpha subcomplex subunit 2 [K03946]
NDUFA3 (136161775): NADH dehydrogenase (ubiquinone) 1 alpha subcomplex subunit 3 [K03947]
COXFA4L2 (136167300): NADH dehydrogenase (ubiquinone) 1 alpha subcomplex subunit 4 [K03948]
COXFA4 (136170873): NADH dehydrogenase (ubiquinone) 1 alpha subcomplex subunit 4 [K03948]
NDUFA5 (136170584): NADH dehydrogenase (ubiquinone) 1 alpha subcomplex subunit 5 [K03949]
NDUFA6 (136174697): NADH dehydrogenase (ubiquinone) 1 alpha subcomplex subunit 6 [K03950]
NDUFA7 (136155785): NADH dehydrogenase (ubiquinone) 1 alpha subcomplex subunit 7 [K03951]
NDUFA8 (136163809): NADH dehydrogenase (ubiquinone) 1 alpha subcomplex subunit 8 [K03952]
NDUFA9 (136173161): NADH dehydrogenase (ubiquinone) 1 alpha subcomplex subunit 9 [K03953]
NDUFA10 (136155449): NADH dehydrogenase (ubiquinone) 1 alpha subcomplex subunit 10 [K03954]
NDUFAB1 (136158519): NADH dehydrogenase (ubiquinone) 1 alpha/beta subcomplex 1, acyl-carrier protein [K03955]
NDUFA11 (136166757): NADH dehydrogenase (ubiquinone) 1 alpha subcomplex subunit 11 [K03956]
NDUFB1 (136147519): NADH dehydrogenase (ubiquinone) 1 beta subcomplex subunit 1 [K03957]
NDUFB2 (136170753): NADH dehydrogenase (ubiquinone) 1 beta subcomplex subunit 2 [K03958]
NDUFB3 (136165004): NADH dehydrogenase (ubiquinone) 1 beta subcomplex subunit 3 [K03959]
NDUFB4 (136173537): NADH dehydrogenase (ubiquinone) 1 beta subcomplex subunit 4 [K03960]
NDUFB5 (136173527): NADH dehydrogenase (ubiquinone) 1 beta subcomplex subunit 5 [K03961]
NDUFB6 (136148762): NADH dehydrogenase (ubiquinone) 1 beta subcomplex subunit 6 [K03962]
NDUFB7 (136155634): NADH dehydrogenase (ubiquinone) 1 beta subcomplex subunit 7 [K03963]
NDUFB8 (136160055): NADH dehydrogenase (ubiquinone) 1 beta subcomplex subunit 8 [K03964]
NDUFB9 (136145215): NADH dehydrogenase (ubiquinone) 1 beta subcomplex subunit 9 [K03965]
NDUFB10 (136160423): NADH dehydrogenase (ubiquinone) 1 beta subcomplex subunit 10 [K03966]
NDUFC1 (136146117): NADH dehydrogenase (ubiquinone) 1 subunit C1 [K03967]
NDUFC2 (136169307): NADH dehydrogenase (ubiquinone) 1 subunit C2 [K03968]
CHRM1 (136168842): muscarinic acetylcholine receptor M1 [K04129]
CHRM3 (136159714): muscarinic acetylcholine receptor M3 [K04131]
CHRM5 (136172360): muscarinic acetylcholine receptor M5 [K04133]
GPR37 (136170949): prosaposin receptor [K04243]
PPP3CA (136147782): serine/threonine-protein phosphatase 2B catalytic subunit [K04348; EC 3.1.3.16]
PPP3CB (136159867): serine/threonine-protein phosphatase 2B catalytic subunit [K04348; EC 3.1.3.16]
PPP3CC (136176916): serine/threonine-protein phosphatase 2B catalytic subunit [K04348; EC 3.1.3.16]
BDNF (136175018): brain-derived neurotrophic factor [K04355]
BRAF (136170752): B-Raf proto-oncogene serine/threonine-protein kinase [K04365; EC 2.7.11.1]
RAF1 (136166927): RAF proto-oncogene serine/threonine-protein kinase [K04366; EC 2.7.11.1]
MAP2K1 (136172493): mitogen-activated protein kinase kinase 1 [K04368; EC 2.7.12.2]
MAP2K2 (136155856): mitogen-activated protein kinase kinase 2 [K04369; EC 2.7.12.2]
MAPK1 (136145840): (RefSeq) mitogen-activated protein kinase 1 isoform X1 [K04371; EC 2.7.11.24]
MAPK3 (136160648): (RefSeq) mitogen-activated protein kinase 3 [K04371; EC 2.7.11.24]
ATF4 (136174284): cyclic AMP-dependent transcription factor ATF-4 [K04374]
MAPT (136149212): microtubule-associated protein tau [K04380]
IL1A (136164347): interleukin 1 alpha [K04383]
AXIN2 (136148963): axin 2 [K04385]
FASLG (136169029): (RefSeq) tumor necrosis factor ligand superfamily member 6 [K04389]
FAS (136159960): tumor necrosis factor receptor superfamily member 6 [K04390]
RAC1 (136160297): (RefSeq) ras-related C3 botulinum toxin substrate 1 isoform X1 [K04392]
CASP7 (136158323): caspase 7 [K04397; EC 3.4.22.60]
CASP8 (136164999): caspase 8 [K04398; EC 3.4.22.61]
CASP9 (136168501): caspase 9 [K04399; EC 3.4.22.62]
MAP3K10 (136161333): mitogen-activated protein kinase kinase kinase 10 [K04418; EC 2.7.11.25]
MAP3K5 (136165208): mitogen-activated protein kinase kinase kinase 5 [K04426; EC 2.7.11.25]
MAP2K7 (136155778): mitogen-activated protein kinase kinase 7 [K04431; EC 2.7.12.2]
MAP2K3 (136149545): mitogen-activated protein kinase kinase 3 [K04432; EC 2.7.12.2]
MAP2K6 (136150052): mitogen-activated protein kinase kinase 6 [K04433; EC 2.7.12.2]
MAPK10 (136152807): mitogen-activated protein kinase 8/9/10 (c-Jun N-terminal kinase) [K04440; EC 2.7.11.24]
MAPK9 (136155485): mitogen-activated protein kinase 8/9/10 (c-Jun N-terminal kinase) [K04440; EC 2.7.11.24]
MAPK8 (136159918): mitogen-activated protein kinase 8/9/10 (c-Jun N-terminal kinase) [K04440; EC 2.7.11.24]
MAPK13 (136151288): p38 MAP kinase [K04441; EC 2.7.11.24]
MAPK14 (136151773): p38 MAP kinase [K04441; EC 2.7.11.24]
MAPK11 (136160594): p38 MAP kinase [K04441; EC 2.7.11.24]
MAPK12 (136175484): p38 MAP kinase [K04441; EC 2.7.11.24]
DDIT3 (136167294): DNA damage-inducible transcript 3 [K04452]
PSEN1 (136171460): presenilin 1 [K04505; EC 3.4.23.-]
CAMK2D (136147825): calcium/calmodulin-dependent protein kinase (CaM kinase) II [K04515; EC 2.7.11.17]
CAMK2A (136156276): calcium/calmodulin-dependent protein kinase (CaM kinase) II [K04515; EC 2.7.11.17]
CAMK2G (136159879): calcium/calmodulin-dependent protein kinase (CaM kinase) II [K04515; EC 2.7.11.17]
CAMK2B (136170272): calcium/calmodulin-dependent protein kinase (CaM kinase) II [K04515; EC 2.7.11.17]
IL1B (136162876): interleukin 1 beta [K04519]
APP (136152397): amyloid beta A4 protein [K04520]
PSEN2 (136168291): presenilin 2 [K04522; EC 3.4.23.-]
SNCA (136147966): alpha-synuclein [K04528]
HTT (136152955): huntingtin [K04533]
UBE2L3 (136145639): ubiquitin-conjugating enzyme E2 L3 [K04552; EC 2.3.2.23]
UBE2J2 (136168479): ubiquitin-conjugating enzyme E2 J2 [K04554; EC 2.3.2.23]
UBE2G2 (136173327): ubiquitin-conjugating enzyme E2 G2 [K04555; EC 2.3.2.23]
PRKN (136165103): parkin [K04556; EC 2.3.2.31]
SEPTIN5 (136145845): septin 5 [K04557]
SNCAIP (136167149): synphilin-1 [K04558]
HIP1 (136160766): huntingtin interacting protein 1 [K04559]
STX1A (136160752): syntaxin 1A [K04560]
SOD1 (136152468): superoxide dismutase, Cu-Zn family [K04565; EC 1.15.1.1]
CCS (136169774): copper chaperone for superoxide dismutase [K04569]
136157257: bcl-2-like protein 1 [K04570]
136164036: bcl-2-like protein 1 [K04570]
NEFL (136176935): neurofilament light polypeptide [K04572]
NEFM (136176681): neurofilament medium polypeptide (neurofilament 3) [K04573]
NEFH (136145951): neurofilament heavy polypeptide [K04574]
ALS2 (136164993): amyotrophic lateral sclerosis 2 protein [K04575]
GRM1 (136163320): metabotropic glutamate receptor 1 [K04603]
GRM5 (136168834): metabotropic glutamate receptor 5 [K04604]
136148660: guanine nucleotide-binding protein G(q) subunit alpha [K04634]
IFT57 (136152428): intraflagellar transport protein 57 [K04638]
HAP1 (136149376): huntingtin-associated protein 1 [K04647]
DCTN1 (136164521): dynactin 1 [K04648]
BID (136173622): BH3 interacting domain death agonist [K04726]
RELA (136169741): transcription factor p65 [K04735]
136147361: nicotinic acetylcholine receptor alpha-7 [K04809]
CACNA1B (136155205): voltage-dependent calcium channel N type alpha-1B [K04849]
CACNA1C (136173493): voltage-dependent calcium channel L type alpha-1C [K04850]
CACNA1D (136166740): voltage-dependent calcium channel L type alpha-1D [K04851]
CACNA1F (136153227): voltage-dependent calcium channel L type alpha-1F [K04853]
CACNA1S (136168641): voltage-dependent calcium channel L type alpha-1S [K04857]
ITPR1 (136166665): inositol 1,4,5-triphosphate receptor type 1 [K04958]
ITPR2 (136171442): inositol 1,4,5-triphosphate receptor type 2 [K04959]
ITPR3 (136151886): inositol 1,4,5-triphosphate receptor type 3 [K04960]
RYR1 (136161303): (RefSeq) ryanodine receptor 1 isoform X1 [K04961]
RYR2 (136159722): ryanodine receptor 2 [K04962]
RYR3 (136172605): ryanodine receptor 3 [K04963]
TRPC3 (136145692): transient receptor potential cation channel subfamily C member 3 [K04966]
SLC6A3 (136146507): solute carrier family 6 (neurotransmitter transporter, dopamine) member 3 [K05036]
TNFRSF1B (136168364): tumor necrosis factor receptor superfamily member 1B [K05141]
GRIA1 (136156304): glutamate receptor 1 [K05197]
GRIA2 (136145608): glutamate receptor 2 [K05198]
GRIA3 (136153341): glutamate receptor 3 [K05199]
GRIA4 (136174161): glutamate receptor 4 [K05200]
GRIN1 (136162617): glutamate receptor ionotropic, NMDA 1 [K05208]
GRIN2A (136158471): glutamate receptor ionotropic, NMDA 2A [K05209]
GRIN2B (136159674): glutamate receptor ionotropic, NMDA 2B [K05210]
GRIN2C (136149385): glutamate receptor ionotropic, NMDA 2C [K05211]
GRIN2D (136158856): glutamate receptor ionotropic, NMDA 2D [K05212]
IL6 (136171080): interleukin 6 [K05405]
TBK1 (136167252): TANK-binding kinase 1 [K05410; EC 2.7.11.10]
CSF1 (136147900): macrophage colony-stimulating factor 1 [K05453]
UCHL1 (136147845): ubiquitin carboxyl-terminal hydrolase L1 [K05611; EC 3.4.19.12]
PRNP (136159342): (RefSeq) major prion protein [K05634]
PARK7 (136168411): (RefSeq) Parkinson disease protein 7 [K05687; EC 3.5.1.124]
136170582: Parkinson disease protein 7 homolog [K05687; EC 3.5.1.124]
PINK1 (136164672): PTEN induced putative kinase 1 [K05688; EC 2.7.11.1]
ATP2A2 (136145793): P-type Ca2+ transporter type 2A [K05853; EC 7.2.2.10]
ATP2A3 (136149643): P-type Ca2+ transporter type 2A [K05853; EC 7.2.2.10]
ATP2A1 (136160634): P-type Ca2+ transporter type 2A [K05853; EC 7.2.2.10]
PLCB1 (136159066): phosphatidylinositol phospholipase C, beta [K05858; EC 3.1.4.11]
PLCB4 (136159067): phosphatidylinositol phospholipase C, beta [K05858; EC 3.1.4.11]
PLCB3 (136169686): phosphatidylinositol phospholipase C, beta [K05858; EC 3.1.4.11]
PLCB2 (136171707): phosphatidylinositol phospholipase C, beta [K05858; EC 3.1.4.11]
VDAC1 (136156112): voltage-dependent anion channel protein 1 [K05862]
SLC25A31 (136145960): solute carrier family 25 (mitochondrial adenine nucleotide translocator), member 4/5/6/31 [K05863]
SLC25A5 (136153416): solute carrier family 25 (mitochondrial adenine nucleotide translocator), member 4/5/6/31 [K05863]
SLC25A6 (136153901): solute carrier family 25 (mitochondrial adenine nucleotide translocator), member 4/5/6/31 [K05863]
SLC25A4 (136176663): solute carrier family 25 (mitochondrial adenine nucleotide translocator), member 4/5/6/31 [K05863]
PPID (136145894): peptidyl-prolyl isomerase D [K05864; EC 5.2.1.8]
MFN2 (136168367): mitofusin 2 [K06030; EC 3.6.5.-]
PPP3R1 (136164275): serine/threonine-protein phosphatase 2B regulatory subunit [K06268]
PPP3R2 (136176296): serine/threonine-protein phosphatase 2B regulatory subunit [K06268]
ADRM1 (136159438): 26S proteasome regulatory subunit N13 [K06691]
PSMD9 (136145973): 26S proteasome regulatory subunit N4 [K06693]
MTOR (136168380): serine/threonine-protein kinase mTOR [K07203; EC 2.7.11.1]
136145967: tubulin alpha-3 chain [K07374]
TUBAL3 (136157845): (RefSeq) tubulin alpha chain-like 3 [K07374]
136163205: tubulin alpha-1D chain [K07374]
136164894: tubulin alpha-4A chain [K07374]
136167160: tubulin alpha-1A chain [K07374]
136167161: tubulin alpha-1C chain-like isoform X1 [K07374]
136167162: tubulin alpha-1C chain isoform X1 [K07374]
136167164: tubulin alpha-1B chain [K07374]
136173682: tubulin alpha-8 chain isoform X1 [K07374]
TUBB2B (136151400): (RefSeq) tubulin beta-2B chain [K07375]
TUBB (136151868): (RefSeq) tubulin beta chain [K07375]
TUBB2A (136151902): (RefSeq) tubulin beta-2A chain [K07375]
TUBB4A (136155800): (RefSeq) tubulin beta-4A chain [K07375]
TUBB1 (136157166): (RefSeq) tubulin beta-1 chain [K07375]
136157441: tubulin beta-3 chain [K07375]
TUBB4B (136163585): (RefSeq) tubulin beta-4B chain [K07375]
136164548: tubulin beta-4B chain-like isoform X1 [K07375]
TUBB6 (136166422): (RefSeq) tubulin beta-6 chain [K07375]
PRPH (136166089): peripherin [K07607]
KRAS (136171512): GTPase KRas [K07827]
NRAS (136147215): (RefSeq) GTPase NRas [K07828]
RAB1A (136164287): (RefSeq) ras-related protein Rab-1A [K07874]
RAB5A (136173361): (RefSeq) ras-related protein Rab-5A [K07887]
RAB8A (136155610): (RefSeq) ras-related protein Rab-8A [K07901]
RAB39B (136153683): Ras-related protein Rab-39B [K07925]
NOX1 (136153614): NADPH oxidase 1 [K08008]
ULK2 (136150338): serine/threonine-protein kinase ULK2 [K08269; EC 2.7.11.1]
ATG13 (136174147): autophagy-related protein 13 [K08331]
PIK3R4 (136173216): phosphoinositide-3-kinase, regulatory subunit 4 [K08333; EC 2.7.11.1]
BECN1 (136149328): beclin [K08334]
BECN2 (136169906): beclin [K08334]
HTRA2 (136164533): HtrA serine peptidase 2 [K08669; EC 3.4.21.108]
HSD17B10 (136153471): (RefSeq) 3-hydroxyacyl-CoA dehydrogenase type-2 [K08683; EC 1.1.1.35, 1.1.1.178]
UBC (136146104): ubiquitin B/C [K08770]
UBB (136149136): (RefSeq) polyubiquitin-B [K08770]
LRRK2 (136167209): (RefSeq) leucine-rich repeat serine/threonine-protein kinase 2 isoform X1 [K08844; EC 2.7.11.1]
ARAF (136153244): A-Raf proto-oncogene serine/threonine-protein kinase [K08845; EC 2.7.11.1]
ERN1 (136149591): serine/threonine-protein kinase/endoribonuclease IRE1 [K08852; EC 2.7.11.1, 3.1.26.-]
EIF2AK3 (136164343): eukaryotic translation initiation factor 2-alpha kinase 3 [K08860; EC 2.7.11.1]
CSNK1E (136173998): casein kinase 1, epsilon [K08960; EC 2.7.11.1]
XBP1 (136145854): X box-binding protein 1 [K09027]
ATF6 (136176487): cyclic AMP-dependent transcription factor ATF-6 alpha [K09054]
HSPA5 (136163777): (RefSeq) endoplasmic reticulum chaperone BiP [K09490; EC 5.6.1.10]
PPIF (136158126): peptidyl-prolyl isomerase F (cyclophilin D) [K09565; EC 5.2.1.8]
KIF5B (136159231): (RefSeq) kinesin-1 heavy chain isoform X1 [K10396; EC 5.6.1.3]
KIF5C (136165297): (RefSeq) kinesin heavy chain [K10396; EC 5.6.1.3]
KIF5A (136166161): (RefSeq) kinesin heavy chain isoform X1 [K10396; EC 5.6.1.3]
KLC1 (136146913): kinesin light chain [K10407]
KLC4 (136151687): kinesin light chain [K10407]
KLC3 (136161453): kinesin light chain [K10407]
KLC2 (136169760): kinesin light chain [K10407]
DNAH10 (136146064): dynein axonemal heavy chain [K10408]
DNAH5 (136146624): dynein axonemal heavy chain [K10408]
DNAH9 (136148877): dynein axonemal heavy chain [K10408]
DNAH2 (136149570): dynein axonemal heavy chain [K10408]
DNAH17 (136149768): dynein axonemal heavy chain [K10408]
DNAH8 (136151272): dynein axonemal heavy chain [K10408]
DNAH3 (136160589): dynein axonemal heavy chain [K10408]
DNAH6 (136162839): dynein axonemal heavy chain [K10408]
DNAH7 (136163266): dynein axonemal heavy chain [K10408]
DNAH12 (136167790): dynein axonemal heavy chain [K10408]
DNAH1 (136167803): dynein axonemal heavy chain [K10408]
136168992: dynein axonemal heavy chain [K10408]
DNAH14 (136169348): dynein axonemal heavy chain [K10408]
DNAH11 (136170545): dynein axonemal heavy chain [K10408]
DNAI1 (136176883): dynein axonemal intermediate chain 1 [K10409]
DNAL1 (136171815): dynein axonemal light chain 1 [K10411]
DNAL4 (136160318): dynein axonemal light chain 4 [K10412]
DCTN2 (136167289): dynactin 2 [K10424]
DCTN3 (136176796): dynactin 3 [K10425]
DCTN4 (136156288): dynactin 4 [K10426]
DCTN5 (136160611): dynactin 5 [K10427]
DCTN6 (136176558): dynactin 6 [K10428]
MAP1LC3A (136159528): microtubule-associated protein 1 light chain [K10435]
MAP1LC3B (136160909): microtubule-associated protein 1 light chain [K10435]
MAP1LC3C (136168339): microtubule-associated protein 1 light chain [K10435]
UBE2G1 (136148872): ubiquitin-conjugating enzyme E2 G1 [K10575; EC 2.3.2.23]
UBE2J1 (136150658): ubiquitin-conjugating enzyme E2 J1 [K10578; EC 2.3.2.23]
UBA7 (136166816): ubiquitin-activating enzyme E1-like [K10698; EC 6.2.1.45]
VAPB (136159459): vesicle-associated membrane protein-associated protein B [K10707]
SEM1 (136171002): 26 proteasome complex subunit DSS1 [K10881]
DNAI2 (136149906): dynein axonemal intermediate chain 2 [K11143]
NDUFB11 (136153261): NADH dehydrogenase (ubiquinone) 1 beta subcomplex subunit 11 [K11351]
136161767: NADH dehydrogenase (ubiquinone) 1 alpha subcomplex subunit 12 [K11352]
NDUFA12 (136167058): NADH dehydrogenase (ubiquinone) 1 alpha subcomplex subunit 12 [K11352]
136172672: NADH dehydrogenase (ubiquinone) 1 alpha subcomplex subunit 12 [K11352]
NDUFA13 (136155528): NADH dehydrogenase (ubiquinone) 1 alpha subcomplex subunit 13 [K11353]
TOMM40 (136161434): mitochondrial import receptor subunit TOM40 [K11518]
TOMM40L (136176584): mitochondrial import receptor subunit TOM40 [K11518]
DERL1 (136144802): Derlin-1 [K11519]
CDK5R1 (136149269): cyclin-dependent kinase 5 activator 1 [K11716]
DLG4 (136150047): discs large protein 4 [K11828]
ATXN3 (136147015): ataxin-3 [K11863; EC 3.4.22.-]
PTGS2 (136168578): prostaglandin-endoperoxide synthase 2 [K11987; EC 1.14.99.1]
CHMP2B (136152418): (RefSeq) charged multivesicular body protein 2b [K12192]
TANK (136165335): TRAF family member-associated NF-kappa-B activator [K12650]
FUS (136160702): RNA-binding protein FUS [K13098]
NOS1 (136145735): nitric-oxide synthase, brain [K13240; EC 1.14.13.39]
NOS2 (136149257): nitric-oxide synthase, inducible [K13241; EC 1.14.13.39]
VCP (136148510): (RefSeq) transitional endoplasmic reticulum ATPase [K13525]
BAK1 (136151675): Bcl-2 homologous antagonist/killer [K14021]
SQSTM1 (136155490): (RefSeq) sequestosome-1 isoform X1 [K14381]
VDAC2 (136159888): voltage-dependent anion channel protein 2 [K15040]
VDAC3 (136176499): voltage-dependent anion channel protein 3 [K15041]
PDYN (136157887): proenkephalin B (prodynorphin) [K15840]
ACTR1A (136160086): (RefSeq) alpha-centractin [K16575]
ACTR1B (136164585): (RefSeq) beta-centractin isoform X1 [K16575]
ACTR10 (136171676): actin-related protein 10 [K16576]
RB1CC1 (136145204): RB1-inducible coiled-coil protein 1 [K17589]
ZFYVE1 (136172387): zinc finger FYVE domain-containing protein 1 [K17603]
ATG14 (136172099): beclin 1-associated autophagy-related key regulator [K17889]
ATG2B (136146906): autophagy-related protein 2 [K17906]
ATG2A (136169705): autophagy-related protein 2 [K17906]
WIPI1 (136149985): autophagy-related protein 18 [K17908]
WIPI2 (136160278): autophagy-related protein 18 [K17908]
SPG11 (136171763): spatacsin [K19026]
PRKCB (136157384): classical protein kinase C beta type [K19662; EC 2.7.11.13]
PRKCG (136158932): classical protein kinase C gamma type [K19663; EC 2.7.11.13]
AGER (136151743): receptor for advanced glycosylation end products [K19722]
ATG101 (136167110): autophagy-related protein 101 [K19730]
OPTN (136159189): optineurin [K19946]
SIGMAR1 (136176455): sigma non-opioid intracellular receptor [K20719]
MCU (136159849): calcium uniporter protein, mitochondrial [K20858]
NRBF2 (136159796): nuclear receptor-binding factor 2 [K21246]
MFN1 (136173273): mitofusin 1 [K21356; EC 3.6.5.-]
ULK1 (136145620): serine/threonine-protein kinase ULK1 [K21357; EC 2.7.11.1]
CYBB (136153182): NADPH oxidase 2 [K21421; EC 1.-.-.-]
NOX4 (136169079): NADPH oxidase 4 [K21423; EC 1.6.3.-]
FIG4 (136150659): phosphatidylinositol 3,5-bisphosphate 5-phosphatase [K22913; EC 3.1.3.-]
TARDBP (136168383): TAR DNA-binding protein 43 [K23600]
C9orf72 (136148578): guanine nucleotide exchange protein C9orf72 [K23609]
WDR41 (136171915): WD repeat-containing protein 41 [K23610]
SMCR8 (136149022): guanine nucleotide exchange protein SMCR8 [K23611]
ATXN1 (136151061): ataxin-1 [K23616]
ATXN1L (136161143): ataxin-1 [K23616]
ATXN2 (136145817): ataxin-2 [K23625]
ATXN2L (136160639): ataxin-2 [K23625]
SPTBN2 (136169778): spectrin beta, non-erythrocytic 2 [K23932]

This pathway is Pathways of neurodegeneration - multiple diseases - Muntiacus reevesi (Reeves' muntjac).
KEGG pathway mree05022
